Organism: Homo sapiens

Components:
1. RING1 (E3 ubiquitin-protein ligase RING1, UniProt Q06587)
2. PCGF3 (Polycomb group RING finger protein 3, UniProt Q3KNV8)
3. BCORL1 (BCL-6 corepressor-like protein 1, UniProt Q5H9F3)
4. BCOR (BCL-6 corepressor, UniProt Q6W2J9)
5. YAF2 (YY1-associated factor 2, UniProt Q8IY57)
6. RYBP (RING1 and YY1-binding protein, UniProt Q8N488)
7. KDM2B (Lysine-specific demethylase 2B, UniProt Q8NHM5)
8. RNF2 (E3 ubiquitin-protein ligase RING2, UniProt Q99496)
9. PCGF6 (Polycomb group RING finger protein 6, UniProt Q9BYE7)
10. FBRS (Probable fibrosin-1, UniProt Q9HAH7)
11. CBX8 (Chromobox protein homolog 8, UniProt Q9HC52)

hu.MAP: huMAP3_08622.1
Evidence: machine learning method evidence used in automatic assertion (ECO:0008004)

Complex: Predicted complex BCOR-BCORL1-CBX8-FBRS and others
Complex Portal accession: CPX-19210